Target: Dennd4b
Organism: Mus musculus (translated from human by orthology)
Evidence: text mining, prediction, high-throughput screens or automatic expansion of pathway diagrams; not curated as such by hand
Identifier: Q3U1Y4
Protein name: DENN domain-containing protein 4B

Text-mined or predicted regulation:
- Transcription factors without a cited paper, each regulates transcription of Dennd4b: Ctcf [ENCODE-proximal, PAZAR, DoRothEA confidence D]; Egr1, Ets1, Mitf, Stat1, Tfap2c [PAZAR, DoRothEA confidence D]; Mynn, Srebf2, Znf740 [ReMap, DoRothEA confidence D]; Spi1 [ENCODE-proximal, HOCOMOCO, PAZAR, DoRothEA confidence C]